Cysteine biosynthesis in Dokdonella koreensis DS-123

Genome GCF_001632775.1 (Gammaproteobacteria); 7 of 8 orthologous groups present.

- CysN, Sulfate adenylyltransferase large subunit (COG2895; EC 2.7.7.4): I596_RS15720 (WP_067650084.1, 632 aa)
- MET3, Sulfate adenylyltransferase small subunit (COG2046; EC 2.7.7.4): I596_RS07230 (WP_067645903.1, 581 aa)
- CysC, Adenylylsulfate kinase (COG0529; EC 2.7.1.25): I596_RS07230 (WP_067645903.1, 581 aa), I596_RS15720 (WP_067650084.1, 632 aa)
- CysH, Phosphoadenylyl sulfate (PAPS) reductase (COG0175; EC 1.8.4.8): I596_RS07235 (WP_083965439.1, 240 aa), I596_RS15725 (WP_083965821.1, 300 aa)
- CysJ, Sulfite reductase alpha subunit (flavoprotein) (COG0369; EC 1.8.1.2): I596_RS07245 (WP_223303931.1, 604 aa), I596_RS08680 (WP_083965467.1, 546 aa)
- CysI, Sulfite reductase beta subunit (hemoprotein) (COG0155; EC 1.8.1.2): I596_RS07240 (WP_067645905.1, 568 aa)
- CysK, Cysteine synthase (COG0031; EC 2.5.1.47): I596_RS00325 (WP_067642553.1, 456 aa), I596_RS07115 (WP_067651582.1, 340 aa), I596_RS08050 (WP_067646183.1, 317 aa)
Not found in this genome: CysE (COG1045)
